IMP biosynthesis via de novo pathway in Sulfurimonas sediminis

Class: Purine metabolism. Proteins placed by automatic annotation (unreviewed entries).

Sub-pathway: IMP from 5-formamido-1-(5-phospho-D-ribosyl)imidazole-4-carboxamide
Step 1 of 1: IMP cyclohydrolase (EC 3.5.4.10); phosphoribosylaminoimidazolecarboxamide formyltransferase (EC 2.1.2.3). Genes: purH (FJR45_09050, A0A7M1B350)
  IMP + H2O = 5-formamido-1-(5-phospho-D-ribosyl)imidazole-4-carboxamide [RHEA:18445]
  (6R)-10-formyltetrahydrofolate + 5-amino-1-(5-phospho-beta-D-ribosyl)imidazole-4-carboxamide = 5-formamido-1-(5-phospho-D-ribosyl)imidazole-4-carboxamide + (6S)-5,6,7,8-tetrahydrofolate [RHEA:22192]

Sub-pathway: N(1)-(5-phospho-D-ribosyl)glycinamide from 5-phospho-alpha-D-ribose 1-diphosphate
Step 1 of 2: amidophosphoribosyltransferase (EC 2.4.2.14). Genes: purF (FJR45_10505, A0A7M1B3P1)
  5-phospho-beta-D-ribosylamine + L-glutamate + diphosphate = 5-phospho-alpha-D-ribose 1-diphosphate + L-glutamine + H2O [RHEA:14905]
Step 2 of 2: phosphoribosylamine--glycine ligase (EC 6.3.4.13). Genes: purD (FJR45_11040, A0A7M1B419)
  5-phospho-beta-D-ribosylamine + glycine + ATP = N(1)-(5-phospho-beta-D-ribosyl)glycinamide + ADP + phosphate + H(+) [RHEA:17453]

Sub-pathway: N(2)-formyl-N(1)-(5-phospho-D-ribosyl)glycinamide from N(1)-(5-phospho-D-ribosyl)glycinamide (10-formyl THF route)
Step 1 of 1: phosphoribosylglycinamide formyltransferase 1 (EC 2.1.2.2). Genes: FJR45_03160 (A0A7M1B2V1)
  N(1)-(5-phospho-beta-D-ribosyl)glycinamide + (6R)-10-formyltetrahydrofolate = N(2)-formyl-N(1)-(5-phospho-beta-D-ribosyl)glycinamide + (6S)-5,6,7,8-tetrahydrofolate + H(+) [RHEA:15053]

Sub-pathway: N(2)-formyl-N(1)-(5-phospho-D-ribosyl)glycinamide from N(1)-(5-phospho-D-ribosyl)glycinamide (formate route)
Step 1 of 1: phosphoribosylglycinamide formyltransferase 2 (EC 6.3.1.21). Genes: purT (FJR45_00195, A0A7M1AYA8)
  N(1)-(5-phospho-beta-D-ribosyl)glycinamide + formate + ATP = N(2)-formyl-N(1)-(5-phospho-beta-D-ribosyl)glycinamide + ADP + phosphate + H(+) [RHEA:24829]

Sub-pathway: 5-amino-1-(5-phospho-D-ribosyl)imidazole from N(2)-formyl-N(1)-(5-phospho-D-ribosyl)glycinamide
Step 1 of 2: phosphoribosylformylglycinamidine synthase (EC 6.3.5.3). Genes: purL (FJR45_09065, A0A7M1B2X4), purS (FJR45_09285, A0A7M1B391)
  N(2)-formyl-N(1)-(5-phospho-beta-D-ribosyl)glycinamide + L-glutamine + ATP + H2O = 2-formamido-N(1)-(5-O-phospho-beta-D-ribosyl)acetamidine + L-glutamate + ADP + phosphate + H(+) [RHEA:17129]
Step 1 of 2: phosphoribosylformylglycinamidine synthase (EC 6.3.5.3); glutaminase (EC 3.5.1.2). Genes: purQ (FJR45_09290, A0A7M1B3N8)
  N(2)-formyl-N(1)-(5-phospho-beta-D-ribosyl)glycinamide + L-glutamine + ATP + H2O = 2-formamido-N(1)-(5-O-phospho-beta-D-ribosyl)acetamidine + L-glutamate + ADP + phosphate + H(+) [RHEA:17129]
  L-glutamine + H2O = L-glutamate + NH4(+) [RHEA:15889]
Step 2 of 2: phosphoribosylformylglycinamidine cyclo-ligase (EC 6.3.3.1). Genes: purM (FJR45_12055, A0A7M1B4R6)
  2-formamido-N(1)-(5-O-phospho-beta-D-ribosyl)acetamidine + ATP = 5-amino-1-(5-phospho-beta-D-ribosyl)imidazole + ADP + phosphate + H(+) [RHEA:23032]

Sub-pathway: 5-amino-1-(5-phospho-D-ribosyl)imidazole-4-carboxylate from 5-amino-1-(5-phospho-D-ribosyl)imidazole (N5-CAIR route)
Step 1 of 2: 5-(carboxyamino)imidazole ribonucleotide synthase (EC 6.3.4.18). Genes: purK (FJR45_02125, A0A7M1AZD0)
  5-amino-1-(5-phospho-beta-D-ribosyl)imidazole + hydrogencarbonate + ATP = 5-carboxyamino-1-(5-phospho-D-ribosyl)imidazole + ADP + phosphate + 2 H(+) [RHEA:19317]
Step 2 of 2: 5-(carboxyamino)imidazole ribonucleotide mutase (EC 5.4.99.18). Genes: purE (FJR45_10275, A0A7M1B3I4), purE (FJR45_02130, A0A7M1B4M0)
  5-carboxyamino-1-(5-phospho-D-ribosyl)imidazole + H(+) = 5-amino-1-(5-phospho-D-ribosyl)imidazole-4-carboxylate [RHEA:13193]

Sub-pathway: 5-amino-1-(5-phospho-D-ribosyl)imidazole-4-carboxamide from 5-amino-1-(5-phospho-D-ribosyl)imidazole-4-carboxylate
Step 1 of 2: phosphoribosylaminoimidazolesuccinocarboxamide synthase (EC 6.3.2.6). Genes: purC (FJR45_09280, A0A7M1B321)
  5-amino-1-(5-phospho-D-ribosyl)imidazole-4-carboxylate + L-aspartate + ATP = (2S)-2-[5-amino-1-(5-phospho-beta-D-ribosyl)imidazole-4-carboxamido]succinate + ADP + phosphate + 2 H(+) [RHEA:22628]
Step 2 of 2: adenylosuccinate lyase (EC 4.3.2.2). Genes: FJR45_12195 (A0A7M1B4J3)
  N(6)-(1,2-dicarboxyethyl)-AMP = fumarate + AMP [RHEA:16853]
  (2S)-2-[5-amino-1-(5-phospho-beta-D-ribosyl)imidazole-4-carboxamido]succinate = 5-amino-1-(5-phospho-beta-D-ribosyl)imidazole-4-carboxamide + fumarate [RHEA:23920]

Sub-pathway: formate from 10-formyl-5,6,7,8-tetrahydrofolate
Step 1 of 1: formyltetrahydrofolate deformylase (EC 3.5.1.10). Genes: purU (FJR45_06020, A0A7M1B1L8)
  (6R)-10-formyltetrahydrofolate + H2O = (6S)-5,6,7,8-tetrahydrofolate + formate + H(+) [RHEA:19833]
